AGORA2 Leclercia adecarboxylata ATCC 23216 NBRC 102595: Pentose and glucuronate interconversions
Organism: Leclercia adecarboxylata ATCC 23216 NBRC 102595
16 reactions and 17 genes.
Reactions are grouped by the subsystem they have in other AGORA2 strains.

1. arabinose-5-phosphate isomerase (A5PISO), EC 5.3.1.13
   D-ribulose 5-phosphate(2-) ⇌ D-Arabinose 5-phosphate  (cytoplasm)
   Genes: GLAD_RS13430
   MetaNetX MNXR300

2. D-arabitol dehydrogenase (ABTDG), EC 1.1.1.11
   D-Arabitol + NAD+ ⇌ H+ + NADH + D-xylulose  (cytoplasm)
   Genes: GLAD_RS18415
   MetaNetX MNXR81453

3. xylose isomerase (XYLI1), EC 5.3.1.5
   aldehydo-D-xylose ⇌ D-xylulose  (cytoplasm)
   Genes: GLAD_RS10150
   MetaNetX MNXR93714

4. altronate hydrolase (ALTRH), EC 4.2.1.7
   D-Altronate → 2-Dehydro-3-deoxy-D-gluconate + H2O  (cytoplasm)
   Genes: GLAD_RS13865
   MetaNetX MNXR686

5. 2-dehydro-3-deoxygluconokinase (DDGLK), EC 2.7.1.178, 2.7.1.45
   2-Dehydro-3-deoxy-D-gluconate + ATP → 2-Dehydro-3-deoxy-D-gluconate 6-phosphate + ADP + H+  (cytoplasm)
   Genes: GLAD_RS11995

6. L-arabinose isomerase (ARAI), EC 5.3.1.4
   L-arabinose ⇌ L-Ribulose  (cytoplasm)
   Genes: GLAD_RS07755
   MetaNetX MNXR5440

7. glucuronate isomerase (D-glucuronate) (GUI1), EC 5.3.1.12
   D-glucuronate ⇌ D-Fructuronate  (cytoplasm)
   Genes: GLAD_RS13860
   MetaNetX MNXR2849

8. Mannonate oxidoreductase (MANAO), EC 1.1.1.57
   D-Mannonate + NAD+ ⇌ D-Fructuronate + H+ + NADH  (cytoplasm)
   Genes: GLAD_RS10760 or GLAD_RS18095 or GLAD_RS01060
   MetaNetX MNXR3421

9. glucuronate isomerase (D-galacturonate) (GUI2), EC 5.3.1.12
   D-Galacturonate ⇌ D-Tagaturonate  (cytoplasm)
   Genes: GLAD_RS13860
   MetaNetX MNXR84894

10. tagaturonate reductase (TAGURr), EC 1.1.1.58
   D-Altronate + NAD+ ⇌ H+ + NADH + D-Tagaturonate  (cytoplasm)
   Genes: GLAD_RS00810
   MetaNetX MNXR4977

11. 3-keto-L-gulonate 6-phosphate decarboxylase (KG6PDC), EC 4.1.1.85
   3-keto-L-gulonate-6-phosphate + H+ → CO2 + L-Xylulose 5-phosphate  (cytoplasm)
   Genes: GLAD_RS09035
   MetaNetX MNXR3177

12. L-ribulose-5-phosphate 3-epimerase (RB5PE)
   L-Ribulose 5-phosphate ⇌ L-Xylulose 5-phosphate  (cytoplasm)
   Genes: GLAD_RS09030
   MetaNetX MNXR5347

13. D-mannonate hydrolyase (MNNH), EC 4.2.1.8
   D-Mannonate → 2-Dehydro-3-deoxy-D-gluconate + H2O  (cytoplasm)
   Genes: GLAD_RS18100
   MetaNetX MNXR3617

14. L-ribulose-phosphate 4-epimerase (RBP4E), EC 5.1.3.4
   L-Ribulose 5-phosphate ⇌ D-xylulose 5-phosphate(2-)  (cytoplasm)
   Genes: GLAD_RS07760
   MetaNetX MNXR4588

15. ribitol dehydrogenase (RBTDG), EC 1.1.1.56
   NAD+ + D-ribitol ⇌ H+ + NADH + D-ribulose  (cytoplasm)
   Genes: GLAD_RS18400
   MetaNetX MNXR84101

16. Rhamnulokinase (RMK2), EC 2.7.1.5
   ATP + L-xylulose ⇌ ADP + H+ + L-Xylulose 1-phosphate  (cytoplasm)
   Genes: GLAD_RS11305
   MetaNetX MNXR73818